Organism: Saccharum spontaneum
Source: WildsugarcaneCyc enzyme list, placed on PMN pathways by enzyme name (computationally predicted pathway/genome database)
The source copy stores no step order; order and directions below are inferred from shared metabolites.

Reactions in order:
1. H2O + 3-phospho-D-glycerate => D-glycerate + phosphate (EC 3.1.3.38; location: periplasm (sensu Gram-negative Bacteria))
   no enzyme is linked to this step in the database
2. D-glycerate + NAD(P)+ <=> hydroxypyruvate + NAD(P)H + H+ (EC 1.1.1.81)
   enzyme: hydroxypyruvate reductase, encoded by SSPON.04G0030170-2D, SSPON.05G0014730-1A, SSPON.05G0015130-1A, SSPON.05G0015140-1A, SSPON.05G0015160-1A, SSPON.05G0015170-1A, SSPON.05G0015180-1A, SSPON.02G0018340-1A, SSPON.05G0015130-2B, SSPON.05G0015140-2B, SSPON.05G0015170-2B, SSPON.05G0014730-2C, SSPON.05G0015130-3C, SSPON.05G0015160-2C, SSPON.05G0015170-3C, SSPON.05G0015170-4D, SSPON.05G0038880-1D, SSPON.05G0038890-1D, SSPON.05G0038970-1D, SSPON.02G0018340-2B, SSPON.02G0051040-1C, SSPON.02G0018340-3C, SSPON.02G0018340-4D, SSPON.04G0030170-1B
3. glycine + hydroxypyruvate <=> glyoxylate + L-serine (EC 2.6.1.45)
   enzyme: serine-glyoxylate aminotransferase, encoded by SSPON.06G0001420-1A, SSPON.06G0001420-2B, SSPON.06G0019520-1B, SSPON.06G0001420-3C, SSPON.06G0001420-1P, SSPON.06G0001420-2P, SSPON.06G0001420-4D
4. L-alanine + hydroxypyruvate <=> pyruvate + L-serine (EC 2.6.1.51)
   no enzyme is linked to this step in the database
   follows step 2

Genes (31): SSPON.04G0030170-2D, SSPON.05G0014730-1A, SSPON.05G0015130-1A, SSPON.05G0015140-1A, SSPON.05G0015160-1A, SSPON.05G0015170-1A, SSPON.05G0015180-1A, SSPON.02G0018340-1A, SSPON.05G0015130-2B, SSPON.05G0015140-2B, SSPON.05G0015170-2B, SSPON.05G0014730-2C, SSPON.05G0015130-3C, SSPON.05G0015160-2C, SSPON.05G0015170-3C, SSPON.05G0015170-4D, SSPON.05G0038880-1D, SSPON.05G0038890-1D, SSPON.05G0038970-1D, SSPON.02G0018340-2B, SSPON.02G0051040-1C, SSPON.02G0018340-3C, SSPON.02G0018340-4D, SSPON.04G0030170-1B, SSPON.06G0001420-1A, SSPON.06G0001420-2B, SSPON.06G0019520-1B, SSPON.06G0001420-3C, SSPON.06G0001420-1P, SSPON.06G0001420-2P, SSPON.06G0001420-4D

This is the pathway L-serine biosynthesis II

Identifier: PWY-8011
Synonyms: glycerate–serine pathway
Pathway class: L-serine Biosynthesis
Linked pathways: 3-phospho-D-glycerate -> glycolysis IV (plant cytosol)
Expected taxonomic range: Viridiplantae
Expected taxonomic range: Viridiplantae
References: PMID 29593770, 10970181, 9177031, 21205613, 23098902, 13385257, 4315933

Summary (from the reference record of this pathway):
General Background L-serine biosynthesis is a major metabolic pathway in many organisms. Its end product, L-serine, is not only used in protein synthesis, but also as a precursor for the biosynthesis of glycine, cysteine, tryptophan, and phospholipids. In addition, it directly or indirectly serves as a source of one-carbon units for the biosynthesis of various compounds. Three different L-serine biosynthetic pathways operate in plants. The best studied pathway occurs in relation to photorespiration, where serine is formed from two molecules of glycine. Another pathway, which operates in plastids and forms 3-phosphooxypyruvate as an intermediate, is described in L-serine biosynthesis I. The third pathway, described here, is initiated in the cytosol and involves a (R)-glycerate intermediate. Sbout This Pathway The glycerate–serine pathway is initiated in the cytosol by the enzyme EC 3.1.3.38, 3-phosphoglycerate phosphatase (PGA phosphatase). This enzyme, which has been described in 1971 [PMID 10970181], has not been studied since and the gene encoding it is not known yet. The enzyme has a broad specificity, but 3-phospho-D-glycerate is its preferred substrate. It is confined to the cytosol and is active at low pH (optimum pH 5.9). Its activity was found high in a C4 plant (sorghum), where serine formation via the photorespiratory pathway is very limited due to a low or absent photorespiration. So far PGA phosphatase has only been reported from plants. The second step of the pathway is catalyzed by isoforms of glycerate dehydrogenase/hydroxypyruvate reductases (HPRs). Three isoforms of hydroxypyruvate reductase have been described in plants - a peroxisomal form (HPR1) [PMID 9177031], a cytosolic form (HPR2) [PMID 3548703, 3281657, 16667010, 2039466, 18952776], and a plastidal form (HPR3) [PMID 16666441, 21205613]. While the cytosolic isoform is the most relevant to this cytosolic pathway, it is not impossible that the pathway occurs under certain conditions also in the peroxisome or plastid [PMID 29593770]. Enzymes catalyzing the last step of the pathway, aminotransferases that form L-serine from hydroxypyruvate, exist in the peroxisome, cytosol and plastid [PMID 21205613]. The reaction can proceed with either L-alanine (EC 2.6.1.51, serine—pyruvate transaminase) or glycine (EC 2.6.1.45, serine—glyoxylate transaminase) as the amino group donor. The Arabidopsis enzyme AGT1, which is classified as EC 2.6.1.14, asparagine—oxo-acid transaminase, can transaminate hydroxypyruvate using L-alanine, L-asparagine, glycine and other amino acids [PMID 23098902]. While the first enzyme of the pathway has so far been described only from plants, the later steps of the pathway, resulting in the production of L-serine from (R)-glycerate, have been described from animals [PMID 13385257] and bacteria [PMID 4315933].
